L-histidine degradation into L-glutamate in Isoptericola sediminis

Class: Amino-acid degradation. Proteins placed by automatic annotation (unreviewed entries).

Sub-pathway: N-formimidoyl-L-glutamate from L-histidine
Step 1 of 3: histidine ammonia-lyase (EC 4.3.1.3). Genes: hutH (HLI28_05610, A0A849KEN1)
  L-histidine = trans-urocanate + NH4(+) [RHEA:21232]
Step 2 of 3: urocanate hydratase (EC 4.2.1.49). Genes: hutU (HLI28_05605, A0A849JUN6)
  4-imidazolone-5-propanoate = trans-urocanate + H2O [RHEA:13101]
Step 3 of 3: imidazolonepropionase (EC 3.5.2.7). Genes: hutI (HLI28_05590, A0A849K4Q3)
  4-imidazolone-5-propanoate + H2O = N-formimidoyl-L-glutamate [RHEA:23660]
